Organism: Sphingomonas gilva. Proteins placed by automatic annotation (unreviewed entries).

Sub-pathway: XMP from IMP
Step 1 of 1: IMP dehydrogenase (EC 1.1.1.205). Genes: guaB (D1610_16320, A0A396RZ88)
  IMP + NAD(+) + H2O = XMP + NADH + H(+) [RHEA:11708]

Pathway: XMP biosynthesis via de novo pathway (purine metabolism) in Sphingomonas gilva.
